Nutrient uptake > nitrogen assimilation > glutamate deamination > glutamate dehydrogenase
Arabidopsis thaliana, MapMan bin assignment (Mercator4 X4, Ensembl Plants 39)

Identifier: 25.1.6.1
Parent bin: Nutrient uptake > nitrogen assimilation > glutamate deamination

Genes assigned to this bin (4):
- AT1G51720 (Amino acid dehydrogenase family protein)
- GDH1 (glutamate dehydrogenase 1)
- GDH2 (glutamate dehydrogenase 2)
- GDH3 (glutamate dehydrogenase 3)
